Pyridoxal 5'-phosphate salvage in Variovorax guangxiensis

Class: Cofactor metabolism. Proteins placed by automatic annotation (unreviewed entries).

Sub-pathway: pyridoxal 5'-phosphate from pyridoxine 5'-phosphate
Step 1 of 1: pyridoxal 5'-phosphate synthase (EC 1.4.3.5). Genes: pdxH (EAH82_00165, A0A502DX52), pdxH (GGD71_001274, A0A840FMZ5)
  pyridoxine 5'-phosphate + O2 = pyridoxal 5'-phosphate + H2O2 [RHEA:15149]
  pyridoxamine 5'-phosphate + O2 + H2O = pyridoxal 5'-phosphate + H2O2 + NH4(+) [RHEA:15817]
